Organism: Komagataella pastoris. Proteins placed by automatic annotation (unreviewed entries).

Sub-pathway: nicotinate D-ribonucleotide from nicotinate
Step 1 of 1: nicotinate phosphoribosyltransferase (EC 6.3.4.21). Genes: NPT1 (ATY40_BA7505040, A0A1B2JIM3)
  5-phospho-alpha-D-ribose 1-diphosphate + nicotinate + ATP + H2O = nicotinate beta-D-ribonucleotide + ADP + phosphate + diphosphate [RHEA:36163]

Sub-pathway: quinolinate from L-kynurenine
Step 1 of 3: kynurenine 3-monooxygenase (EC 1.14.13.9). Genes: BNA4 (ATY40_BA7504478, A0A1B2JI42)
  L-kynurenine + NADPH + O2 + H(+) = 3-hydroxy-L-kynurenine + NADP(+) + H2O [RHEA:20545]
Step 2 of 3: kynureninase (EC 3.7.1.3). Genes: BNA5 (ATY40_BA7500520, A0A1B2J6E6)
  3-hydroxy-L-kynurenine + H2O = 3-hydroxyanthranilate + L-alanine + H(+) [RHEA:25143]
  L-kynurenine + H2O = anthranilate + L-alanine + H(+) [RHEA:16813]
Step 3 of 3: 3-hydroxyanthranilate 3,4-dioxygenase (EC 1.13.11.6). Genes: BNA1 (ATY40_BA7502205, A0A1B2JAA7)
  3-hydroxyanthranilate + O2 = (2Z,4Z)-2-amino-3-carboxymuconate 6-semialdehyde [RHEA:17953]

Sub-pathway: nicotinate D-ribonucleotide from quinolinate
Step 1 of 1: nicotinate-nucleotide diphosphorylase (carboxylating) (EC 2.4.2.19). Genes: BNA6 (ATY40_BA7503596, A0A1B2JE54)
  nicotinate beta-D-ribonucleotide + CO2 + diphosphate = quinolinate + 5-phospho-alpha-D-ribose 1-diphosphate + 2 H(+) [RHEA:12733]

Sub-pathway: deamido-NAD(+) from nicotinate D-ribonucleotide
Step 1 of 1: nicotinate-nucleotide adenylyltransferase (EC 2.7.7.18); nicotinamide-nucleotide adenylyltransferase (EC 2.7.7.1). Genes: NMA1 (ATY40_BA7500887, A0A1B2J633)
  nicotinate beta-D-ribonucleotide + ATP + H(+) = deamido-NAD(+) + diphosphate [RHEA:22860]
  beta-nicotinamide D-ribonucleotide + ATP + H(+) = diphosphate + NAD(+) [RHEA:21360]

Sub-pathway: NAD(+) from deamido-NAD(+) (L-Gln route)
Step 1 of 1: NAD(+) synthase (glutamine-hydrolyzing) (EC 6.3.5.1). Genes: QNS1 (ATY40_BA7503072, A0A1B2JB17)
  deamido-NAD(+) + L-glutamine + ATP + H2O = L-glutamate + AMP + diphosphate + NAD(+) + H(+) [RHEA:24384]

Pathway: NAD(+) biosynthesis (cofactor biosynthesis) in Komagataella pastoris.
